EMBL GEMs Azoarcus toluclasticus ATCC 700605 MF63: Lipopolysaccharide Biosynthesis / Recycling
Organism: Azoarcus toluclasticus ATCC 700605 MF63
35 reactions and 25 genes.
The model file names no subsystems; reactions are grouped by the subsystem or pathway that their identifiers have in BiGG, VMH, KEGG or MetaCyc, so a group may be only a fragment of its pathway.

1. 3-deoxy -D-manno-octulosonic -acid 8-phosphate synthase, EC 2.5.1.55
   D-Arabinose 5-phosphate + H2O + Phosphoenolpyruvate -> 3-Deoxy-D-manno-octulosonate 8-phosphate + Phosphate  (cytosol)
   Genes: WP_018990050.1

2. 3-deoxy-manno-octulosonate-8-phosphatase, EC 3.1.3.45
   H2O + 3-Deoxy-D-manno-octulosonate 8-phosphate -> 3-Deoxy-D-manno-2-octulosonate + Phosphate  (cytosol)
   Genes: WP_018989886.1

3. 3-deoxy-manno-octulosonate cytidylyltransferase, EC 2.7.7.38
   CTP + 3-Deoxy-D-manno-2-octulosonate -> CMP-3-deoxy-D-manno-octulosonate + Diphosphate  (cytosol)
   Genes: WP_018991186.1

4. 3-deoxy-D-manno-octulosonic acid transferase, EC 2.4.99.12
   CMP-3-deoxy-D-manno-octulosonate + 2,3,2'3'-Tetrakis(beta-hydroxymyristoyl)-D-glucosaminyl-1,6-beta-D-glucosamine 1,4'-bisphosphate -> CMP + H+ + KDO-lipid IV(A)  (cytosol)
   Genes: WP_018988011.1

5. 3-deoxy-D-manno-octulosonic acid transferase, EC 2.4.99.13
   CMP-3-deoxy-D-manno-octulosonate + KDO-lipid IV(A) -> CMP + H+ + KDO(2)-lipid IV(A)  (cytosol)
   Genes: WP_018988011.1

6. Endotoxin Synthesis (lauroyl transferase), EC 2.3.1.241
   Dodecanoyl-ACP (n-C12:0ACP) + KDO(2)-lipid IV(A) -> Acyl carrier protein + KDO(2)-lipid IV(A) with laurate  (cytosol)
   Genes: WP_018991869.1

7. UDP-N-acetylglucosamine acyltransferase, EC 2.3.1.129
   (R)-3-Hydroxytetradecanoyl-[acyl-carrier protein] + UDP-N-acetyl-D-glucosamine <-> Acyl carrier protein + UDP-3-O-(3-hydroxytetradecanoyl)-N-acetylglucosamine  (cytosol)
   Genes: WP_018992026.1 or (WP_004255952.1 and WP_018992026.1)

8. UDP-3-O-acetylglucosamine deacetylase, EC 3.5.1.108
   H2O + UDP-3-O-(3-hydroxytetradecanoyl)-N-acetylglucosamine -> Acetate + UDP-3-O-(3-hydroxytetradecanoyl)-D-glucosamine  (cytosol)
   Genes: WP_018988072.1

9. UDP-3-O-(3-hydroxymyristoyl)glucosamine acyltransferase, EC 2.3.1.191
   (R)-3-Hydroxytetradecanoyl-[acyl-carrier protein] + UDP-3-O-(3-hydroxytetradecanoyl)-D-glucosamine -> Acyl carrier protein + H+ + UDP-2,3-bis(3-hydroxytetradecanoyl)glucosamine  (cytosol)
   Genes: WP_018992028.1

10. Lipid A disaccaride synthase, EC 2.4.1.182
   2,3-Bis(3-hydroxytetradecanoyl)-beta-D-glucosaminyl 1-phosphate + UDP-2,3-bis(3-hydroxytetradecanoyl)glucosamine -> H+ + Lipid A Disaccharide + UDP  (cytosol)
   Genes: WP_018992025.1

11. Tetraacyldisaccharide 4'kinase, EC 2.7.1.130
   ATP + Lipid A Disaccharide -> ADP + H+ + 2,3,2'3'-Tetrakis(beta-hydroxymyristoyl)-D-glucosaminyl-1,6-beta-D-glucosamine 1,4'-bisphosphate  (cytosol)
   Genes: WP_018991184.1

12. UDP-sugar hydrolase, EC 3.6.1.54
   H2O + UDP-2,3-bis(3-hydroxytetradecanoyl)glucosamine -> 2 H+ + 2,3-Bis(3-hydroxytetradecanoyl)-beta-D-glucosaminyl 1-phosphate + UMP  (cytosol)
   Genes: WP_084600586.1

13. Endotoxin Synthesis (myristoyl transferase), EC 2.3.1.243
   KDO(2)-lipid IV(A) with laurate + Myristoyl-ACP (n-C14:0ACP) -> Acyl carrier protein + KDO(2)-lipid (A)  (cytosol)

14. Heptosyltransferase I (LPS core synthesis), EC 2.4
   ADP-L-glycero-D-manno-heptose + KDO(2)-lipid (A) -> ADP + H+ + Heptosyl-kdo2-lipidA  (cytosol)
   Genes: WP_018991836.1

15. Heptosyltransferase II (LPS core synthesis), EC 2
   ADP-L-glycero-D-manno-heptose + Heptosyl-kdo2-lipidA -> ADP + H+ + Heptosyl-heptosyl-kdo2-lipidA  (cytosol)
   Genes: WP_018989495.1 or WP_018991835.1

16. LPS heptose kinase I (LPS core synthesis)
   ATP + Heptosyl-heptosyl-kdo2-lipidA -> ADP + H+ + Phospho-heptosyl-heptosyl-kdo2-lipidA  (cytosol)
   Genes: WP_018991838.1

17. Heptosyltransferase III (LPS core synthesis)
   ADP-L-glycero-D-manno-heptose + Phospho-heptosyl-heptosyl-kdo2-lipidA -> ADP + H+ + Heptosyl-phospho-heptosyl-heptosyl-kdo2-lipidA  (cytosol)

18. LPS heptose kinase II (LPS core synthesis)
   ATP + Heptosyl-phospho-heptosyl-heptosyl-kdo2-lipidA -> ADP + H+ + Phospho-heptosyl-phospho-heptosyl-heptosyl-kdo2-lipidA  (cytosol)

19. 3-deoxy-D-manno-octulosonic acid transferase III (LPS core biosynthesis)
   CMP-3-deoxy-D-manno-octulosonate + Phospho-heptosyl-phospho-heptosyl-heptosyl-kdo2-lipidA -> CMP + H+ + Kdo-phospho-heptosyl-phospho-heptosyl-heptosyl-kdo2-lipidA  (cytosol)

20. Rhamnosyltransferase I (LPS core biosynthesis)
   DTDP-L-rhamnose + Kdo-phospho-heptosyl-phospho-heptosyl-heptosyl-kdo2-lipidA -> DTDP + H+ + Inner core oligosaccharide lipid A (E coli)  (cytosol)

21. Glucosyltransferase I (LPS core synthesis)
   Inner core oligosaccharide lipid A (E coli) + UDPglucose -> Glucosyl-inner core oligosaccharide lipid A + H+ + UDP  (cytosol)
   Genes: WP_018991837.1

22. Galactosyltransferase I (LPS core synthesis)
   Glucosyl-inner core oligosaccharide lipid A + UDPglucose -> Galactosyl-glucosyl-inner core oligosaccharide lipid A + H+ + UDP  (cytosol)
   Genes: WP_018989489.1

23. Glucosyltransferase II (LPS core synthesis)
   Galactosyl-glucosyl-inner core oligosaccharide lipid A + UDPglucose -> Glucosyl-galactosyl-glucosyl-inner core oligosaccharide lipid A + H+ + UDP  (cytosol)

24. Glucosyltransferase III (LPS core synthesis)
   Glucosyl-galactosyl-glucosyl-inner core oligosaccharide lipid A + UDPglucose -> Glucosyl-glucosyl-galactosyl-glucosyl-inner core oligosaccharide lipid A + H+ + UDP  (cytosol)

25. Heptosyltransferase IV (LPS core synthesis), EC 2.4.1.56
   ADP-L-glycero-D-manno-heptose + Glucosyl-glucosyl-galactosyl-glucosyl-inner core oligosaccharide lipid A -> ADP + Core oligosaccharide lipid A + H+  (cytosol)

26. Core oligosaccharide lipid A transport via ABC system (periplasm)
   ATP [cytosol] + Core oligosaccharide lipid A [cytosol] + H2O [cytosol] -> ADP [cytosol] + H+ [cytosol] + Phosphate [cytosol] + Core oligosaccharide lipid A [periplasm]
   Genes: WP_018988360.1

27. Core oligosaccharide lipid A transport via vector (periplasm to extracellular)
   Core oligosaccharide lipid A [periplasm] -> Core oligosaccharide lipid A [extracellular space]

28. Lipid A transport via ABC system (periplasm)
   ATP [cytosol] + H2O [cytosol] + KDO(2)-lipid (A) [cytosol] -> ADP [cytosol] + H+ [cytosol] + Phosphate [cytosol] + KDO(2)-lipid (A) [periplasm]
   Genes: WP_018988360.1 or WP_018988444.1

29. Phosphoethanolamine transferase (c-C16:1)
   KDO(2)-lipid (A) + Phosphatidylethanolamine (dihexadec-9enoyl, n-C16:1) -> 1,2-Diacyl-sn-glycerol (dihexadec-9-enoyl, n-C16:1) + Phosphoethanolamine KDO(2)-lipid (A)  (periplasm)

30. Phosphoethanolamine lipid A transport via vector (periplasm to extracellular)
   Phosphoethanolamine KDO(2)-lipid (A) [periplasm] -> Phosphoethanolamine KDO(2)-lipid (A) [extracellular space]

31. Sedoheptulose 7-phosphate isomerase, EC 5.3.1.28
   Sedoheptulose 7-phosphate -> D-Glycero-D-manno-heptose 7-phosphate  (cytosol)
   Genes: WP_018988052.1 or WP_026296094.1

32. D-glycero-D-manno-heptose 7-phosphate kinase
   ATP + D-Glycero-D-manno-heptose 7-phosphate -> ADP + D-Glycero-D-manno-heptose 1,7-bisphosphate + H+  (cytosol)
   Genes: WP_018988137.1 or WP_018991833.1

33. D-glycero-D-manno-heptose 1,7-bisphosphate phosphatase
   D-Glycero-D-manno-heptose 1,7-bisphosphate + H2O -> D-Glycero-D-manno-heptose 1-phosphate + Phosphate  (cytosol)

34. D-glycero-D-manno-hepose 1-phosphate adenyltransferase, EC 2.7.7.70
   ATP + D-Glycero-D-manno-heptose 1-phosphate + H+ -> ADP-D-glycero-D-manno-heptose + Diphosphate  (cytosol)
   Genes: WP_018988137.1 or WP_018991833.1

35. ADP-D-glycero-D-manno-heptose epimerase, EC 5.1.3.20
   ADP-D-glycero-D-manno-heptose -> ADP-L-glycero-D-manno-heptose  (cytosol)
   Genes: WP_018991834.1

Genes: WP_018991834.1, WP_018988360.1, WP_018991869.1, WP_018989489.1, WP_018991837.1, WP_018988137.1, WP_018991833.1, WP_018991838.1, WP_018991836.1, WP_018989495.1, WP_018991835.1, WP_018991186.1, WP_018989886.1, WP_018990050.1, WP_018988444.1, WP_018992025.1, WP_018988011.1, WP_018988052.1, WP_026296094.1, WP_018991184.1, WP_018992028.1, WP_018992026.1, WP_004255952.1, WP_018988072.1, WP_084600586.1